Pathway: Fatty acid biosynthesis - Christiangramia salexigens
KEGG pathway grl00061
Organism: Christiangramia salexigens (Prokaryotes > Bacteria > Bacteroidota > Christiangramia)
The steps and any description are KEGG's general ones. This genome's genes are matched to them by orthology.
Class: Metabolism > Lipid metabolism

Fatty acid biosynthesis, elongation (module M00083, complete in this genome):
(1) Acetyl-[acyl-carrier protein] + Malonyl-[acyl-carrier protein] => Acetoacetyl-[acp]. Acetyl-[acyl-carrier protein] + Malonyl-[acyl-carrier protein] <=> Acetoacetyl-[acp] + CO2 + Acyl-carrier protein (R04355, EC 2.3.1.179, 2.3.1.41). Catalysed by 3-oxoacyl-[acyl-carrier-protein] synthase I: LPB144_03365, LPB144_03635; 3-oxoacyl-[acyl-carrier-protein] synthase II: LPB144_10090.
(2) Acetoacetyl-[acp] <=> (3R)-3-Hydroxybutanoyl-[acyl-carrier protein]. (3R)-3-Hydroxybutanoyl-[acyl-carrier protein] + NADP+ <=> Acetoacetyl-[acp] + NADPH + H+ (R04533, EC 1.1.1.100). Catalysed by 3-oxoacyl-[acyl-carrier protein] reductase: LPB144_03180, LPB144_03345, LPB144_03910.
(3) (3R)-3-Hydroxybutanoyl-[acyl-carrier protein] <=> But-2-enoyl-[acyl-carrier protein]. (3R)-3-Hydroxybutanoyl-[acyl-carrier protein] <=> But-2-enoyl-[acyl-carrier protein] + H2O (R04428, EC 4.2.1.59). Catalysed by 3-hydroxyacyl-[acyl-carrier-protein] dehydratase: LPB144_03400, LPB144_03630; UDP-3-O-[3-hydroxymyristoyl] N-acetylglucosamine deacetylase / 3-hydroxyacyl-[acyl-carrier-protein] dehydratase: LPB144_03150.
(4) But-2-enoyl-[acyl-carrier protein] <=> Butyryl-[acp]. Butyryl-[acp] + NAD+ <=> But-2-enoyl-[acyl-carrier protein] + NADH + H+ (R04429, EC 1.3.1.9). Catalysed by enoyl-[acyl-carrier protein] reductase I: LPB144_00590; enoyl-[acyl-carrier protein] reductase II: LPB144_05725. Alternatively: Butyryl-[acp] + NADP+ <=> But-2-enoyl-[acyl-carrier protein] + NADPH + H+ (R04430, EC 1.3.1.10, 1.3.1.104). Catalysed by enoyl-[acyl-carrier protein] reductase I: LPB144_00590; enoyl-[acyl-carrier protein] reductase III: LPB144_03625.
(5) Butyryl-[acp] + Malonyl-[acyl-carrier protein] => 3-Oxohexanoyl-[acp]. Butyryl-[acp] + Malonyl-[acyl-carrier protein] <=> 3-Oxohexanoyl-[acp] + CO2 + Acyl-carrier protein (R04952, EC 2.3.1.179, 2.3.1.41). Catalysed by 3-oxoacyl-[acyl-carrier-protein] synthase I: LPB144_03365, LPB144_03635; 3-oxoacyl-[acyl-carrier-protein] synthase II: LPB144_10090.
(6) 3-Oxohexanoyl-[acp] <=> (3R)-3-Hydroxyhexanoyl-[acyl-carrier protein]. (3R)-3-Hydroxyhexanoyl-[acyl-carrier protein] + NADP+ <=> 3-Oxohexanoyl-[acp] + NADPH + H+ (R04953, EC 1.1.1.100). Catalysed by 3-oxoacyl-[acyl-carrier protein] reductase: LPB144_03180, LPB144_03345, LPB144_03910.
(7) (3R)-3-Hydroxyhexanoyl-[acyl-carrier protein] <=> trans-Hex-2-enoyl-[acp]. (3R)-3-Hydroxyhexanoyl-[acyl-carrier protein] <=> trans-Hex-2-enoyl-[acp] + H2O (R04954, EC 4.2.1.59). Catalysed by 3-hydroxyacyl-[acyl-carrier-protein] dehydratase: LPB144_03400, LPB144_03630; UDP-3-O-[3-hydroxymyristoyl] N-acetylglucosamine deacetylase / 3-hydroxyacyl-[acyl-carrier-protein] dehydratase: LPB144_03150.
(8) trans-Hex-2-enoyl-[acp] <=> Hexanoyl-[acp]. Hexanoyl-[acp] + NAD+ <=> trans-Hex-2-enoyl-[acp] + NADH + H+ (R04955, EC 1.3.1.9). Catalysed by enoyl-[acyl-carrier protein] reductase I: LPB144_00590; enoyl-[acyl-carrier protein] reductase II: LPB144_05725. Alternatively: Hexanoyl-[acp] + NADP+ <=> trans-Hex-2-enoyl-[acp] + NADPH + H+ (R04956, EC 1.3.1.10, 1.3.1.104). Catalysed by enoyl-[acyl-carrier protein] reductase I: LPB144_00590; enoyl-[acyl-carrier protein] reductase III: LPB144_03625.
(9) Hexanoyl-[acp] + Malonyl-[acyl-carrier protein] => 3-Oxooctanoyl-[acp]. Hexanoyl-[acp] + Malonyl-[acyl-carrier protein] <=> 3-Oxooctanoyl-[acp] + CO2 + Acyl-carrier protein (R04957, EC 2.3.1.179, 2.3.1.41). Catalysed by 3-oxoacyl-[acyl-carrier-protein] synthase I: LPB144_03365, LPB144_03635; 3-oxoacyl-[acyl-carrier-protein] synthase II: LPB144_10090.
(10) 3-Oxooctanoyl-[acp] <=> (3R)-3-Hydroxyoctanoyl-[acyl-carrier protein]. (3R)-3-Hydroxyoctanoyl-[acyl-carrier protein] + NADP+ <=> 3-Oxooctanoyl-[acp] + NADPH + H+ (R04536, EC 1.1.1.100). Catalysed by 3-oxoacyl-[acyl-carrier protein] reductase: LPB144_03180, LPB144_03345, LPB144_03910.
(11) (3R)-3-Hydroxyoctanoyl-[acyl-carrier protein] <=> trans-Oct-2-enoyl-[acp]. (3R)-3-Hydroxyoctanoyl-[acyl-carrier protein] <=> trans-Oct-2-enoyl-[acp] + H2O (R04537, EC 4.2.1.59). Catalysed by 3-hydroxyacyl-[acyl-carrier-protein] dehydratase: LPB144_03400, LPB144_03630; UDP-3-O-[3-hydroxymyristoyl] N-acetylglucosamine deacetylase / 3-hydroxyacyl-[acyl-carrier-protein] dehydratase: LPB144_03150.
(12) trans-Oct-2-enoyl-[acp] <=> Octanoyl-[acp]. Octanoyl-[acp] + NAD+ <=> trans-Oct-2-enoyl-[acp] + NADH + H+ (R04958, EC 1.3.1.9). Catalysed by enoyl-[acyl-carrier protein] reductase I: LPB144_00590; enoyl-[acyl-carrier protein] reductase II: LPB144_05725. Alternatively: Octanoyl-[acp] + NADP+ <=> trans-Oct-2-enoyl-[acp] + NADPH + H+ (R04959, EC 1.3.1.10, 1.3.1.104). Catalysed by enoyl-[acyl-carrier protein] reductase I: LPB144_00590; enoyl-[acyl-carrier protein] reductase III: LPB144_03625.
(13) Octanoyl-[acp] + Malonyl-[acyl-carrier protein] => 3-Oxodecanoyl-[acp]. Octanoyl-[acp] + Malonyl-[acyl-carrier protein] <=> 3-Oxodecanoyl-[acp] + CO2 + Acyl-carrier protein (R04960, EC 2.3.1.179, 2.3.1.41). Catalysed by 3-oxoacyl-[acyl-carrier-protein] synthase I: LPB144_03365, LPB144_03635; 3-oxoacyl-[acyl-carrier-protein] synthase II: LPB144_10090.
(14) 3-Oxodecanoyl-[acp] <=> (3R)-3-Hydroxydecanoyl-[acyl-carrier protein]. (3R)-3-Hydroxydecanoyl-[acyl-carrier protein] + NADP+ <=> 3-Oxodecanoyl-[acp] + NADPH (R04534, EC 1.1.1.100). Catalysed by 3-oxoacyl-[acyl-carrier protein] reductase: LPB144_03180, LPB144_03345, LPB144_03910.
(15) (3R)-3-Hydroxydecanoyl-[acyl-carrier protein] <=> trans-Dec-2-enoyl-[acp]. (3R)-3-Hydroxydecanoyl-[acyl-carrier protein] <=> trans-Dec-2-enoyl-[acp] + H2O (R04535, EC 4.2.1.59). Catalysed by 3-hydroxyacyl-[acyl-carrier-protein] dehydratase: LPB144_03400, LPB144_03630; UDP-3-O-[3-hydroxymyristoyl] N-acetylglucosamine deacetylase / 3-hydroxyacyl-[acyl-carrier-protein] dehydratase: LPB144_03150.
(16) trans-Dec-2-enoyl-[acp] <=> Decanoyl-[acp]. Decanoyl-[acp] + NAD+ <=> trans-Dec-2-enoyl-[acp] + NADH + H+ (R04961, EC 1.3.1.9). Catalysed by enoyl-[acyl-carrier protein] reductase I: LPB144_00590; enoyl-[acyl-carrier protein] reductase II: LPB144_05725. Alternatively: Decanoyl-[acp] + NADP+ <=> trans-Dec-2-enoyl-[acp] + NADPH + H+ (R04962, EC 1.3.1.10, 1.3.1.104). Catalysed by enoyl-[acyl-carrier protein] reductase I: LPB144_00590; enoyl-[acyl-carrier protein] reductase III: LPB144_03625.
(17) Decanoyl-[acp] + Malonyl-[acyl-carrier protein] => 3-Oxododecanoyl-[acp]. Decanoyl-[acp] + Malonyl-[acyl-carrier protein] <=> 3-Oxododecanoyl-[acp] + CO2 + Acyl-carrier protein (R04963, EC 2.3.1.179, 2.3.1.41). Catalysed by 3-oxoacyl-[acyl-carrier-protein] synthase I: LPB144_03365, LPB144_03635; 3-oxoacyl-[acyl-carrier-protein] synthase II: LPB144_10090.
(18) 3-Oxododecanoyl-[acp] <=> (3R)-3-Hydroxydodecanoyl-[acyl-carrier protein]. (3R)-3-Hydroxydodecanoyl-[acyl-carrier protein] + NADP+ <=> 3-Oxododecanoyl-[acp] + NADPH + H+ (R04964, EC 1.1.1.100). Catalysed by 3-oxoacyl-[acyl-carrier protein] reductase: LPB144_03180, LPB144_03345, LPB144_03910.
(19) (3R)-3-Hydroxydodecanoyl-[acyl-carrier protein] <=> trans-Dodec-2-enoyl-[acp]. (3R)-3-Hydroxydodecanoyl-[acyl-carrier protein] <=> trans-Dodec-2-enoyl-[acp] + H2O (R04965, EC 4.2.1.59). Catalysed by 3-hydroxyacyl-[acyl-carrier-protein] dehydratase: LPB144_03400, LPB144_03630; UDP-3-O-[3-hydroxymyristoyl] N-acetylglucosamine deacetylase / 3-hydroxyacyl-[acyl-carrier-protein] dehydratase: LPB144_03150.
(20) trans-Dodec-2-enoyl-[acp] <=> Dodecanoyl-[acyl-carrier protein]. Dodecanoyl-[acyl-carrier protein] + NAD+ <=> trans-Dodec-2-enoyl-[acp] + NADH + H+ (R04724, EC 1.3.1.9). Catalysed by enoyl-[acyl-carrier protein] reductase I: LPB144_00590; enoyl-[acyl-carrier protein] reductase II: LPB144_05725. Alternatively: Dodecanoyl-[acyl-carrier protein] + NADP+ <=> trans-Dodec-2-enoyl-[acp] + NADPH + H+ (R04725, EC 1.3.1.10, 1.3.1.104). Catalysed by enoyl-[acyl-carrier protein] reductase I: LPB144_00590; enoyl-[acyl-carrier protein] reductase III: LPB144_03625.
(21) Dodecanoyl-[acyl-carrier protein] + Malonyl-[acyl-carrier protein] => 3-Oxotetradecanoyl-[acp]. Dodecanoyl-[acyl-carrier protein] + Malonyl-[acyl-carrier protein] <=> 3-Oxotetradecanoyl-[acp] + CO2 + Acyl-carrier protein (R04726, EC 2.3.1.179, 2.3.1.41). Catalysed by 3-oxoacyl-[acyl-carrier-protein] synthase I: LPB144_03365, LPB144_03635; 3-oxoacyl-[acyl-carrier-protein] synthase II: LPB144_10090.
(22) 3-Oxotetradecanoyl-[acp] <=> (3R)-3-Hydroxytetradecanoyl-[acyl-carrier protein]. (3R)-3-Hydroxytetradecanoyl-[acyl-carrier protein] + NADP+ <=> 3-Oxotetradecanoyl-[acp] + NADPH + H+ (R04566, EC 1.1.1.100). Catalysed by 3-oxoacyl-[acyl-carrier protein] reductase: LPB144_03180, LPB144_03345, LPB144_03910.
(23) (3R)-3-Hydroxytetradecanoyl-[acyl-carrier protein] <=> trans-Tetradec-2-enoyl-[acp]. (3R)-3-Hydroxytetradecanoyl-[acyl-carrier protein] <=> trans-Tetradec-2-enoyl-[acp] + H2O (R04568, EC 4.2.1.59). Catalysed by 3-hydroxyacyl-[acyl-carrier-protein] dehydratase: LPB144_03400, LPB144_03630; UDP-3-O-[3-hydroxymyristoyl] N-acetylglucosamine deacetylase / 3-hydroxyacyl-[acyl-carrier-protein] dehydratase: LPB144_03150.
(24) trans-Tetradec-2-enoyl-[acp] <=> Tetradecanoyl-[acp]. Tetradecanoyl-[acp] + NAD+ <=> trans-Tetradec-2-enoyl-[acp] + NADH + H+ (R04966, EC 1.3.1.9). Catalysed by enoyl-[acyl-carrier protein] reductase I: LPB144_00590; enoyl-[acyl-carrier protein] reductase II: LPB144_05725. Alternatively: Tetradecanoyl-[acp] + NADP+ <=> trans-Tetradec-2-enoyl-[acp] + NADPH + H+ (R04967, EC 1.3.1.10, 1.3.1.104). Catalysed by enoyl-[acyl-carrier protein] reductase I: LPB144_00590; enoyl-[acyl-carrier protein] reductase III: LPB144_03625.
(25) Tetradecanoyl-[acp] + Malonyl-[acyl-carrier protein] => 3-Oxohexadecanoyl-[acp]. Tetradecanoyl-[acp] + Malonyl-[acyl-carrier protein] <=> 3-Oxohexadecanoyl-[acp] + CO2 + Acyl-carrier protein (R04968, EC 2.3.1.179, 2.3.1.41). Catalysed by 3-oxoacyl-[acyl-carrier-protein] synthase I: LPB144_03365, LPB144_03635; 3-oxoacyl-[acyl-carrier-protein] synthase II: LPB144_10090.
(26) 3-Oxohexadecanoyl-[acp] <=> (3R)-3-Hydroxypalmitoyl-[acyl-carrier protein]. (3R)-3-Hydroxypalmitoyl-[acyl-carrier protein] + NADP+ <=> 3-Oxohexadecanoyl-[acp] + NADPH + H+ (R04543, EC 1.1.1.100). Catalysed by 3-oxoacyl-[acyl-carrier protein] reductase: LPB144_03180, LPB144_03345, LPB144_03910.
(27) (3R)-3-Hydroxypalmitoyl-[acyl-carrier protein] <=> trans-Hexadec-2-enoyl-[acp]. (3R)-3-Hydroxypalmitoyl-[acyl-carrier protein] <=> trans-Hexadec-2-enoyl-[acp] + H2O (R04544, EC 4.2.1.59). Catalysed by 3-hydroxyacyl-[acyl-carrier-protein] dehydratase: LPB144_03400, LPB144_03630; UDP-3-O-[3-hydroxymyristoyl] N-acetylglucosamine deacetylase / 3-hydroxyacyl-[acyl-carrier-protein] dehydratase: LPB144_03150.
(28) trans-Hexadec-2-enoyl-[acp] <=> Hexadecanoyl-[acp]. Hexadecanoyl-[acp] + NAD+ <=> trans-Hexadec-2-enoyl-[acp] + NADH + H+ (R04969, EC 1.3.1.9). Catalysed by enoyl-[acyl-carrier protein] reductase I: LPB144_00590; enoyl-[acyl-carrier protein] reductase II: LPB144_05725. Alternatively: Hexadecanoyl-[acp] + NADP+ <=> trans-Hexadec-2-enoyl-[acp] + NADPH + H+ (R04970, EC 1.3.1.10, 1.3.1.104). Catalysed by enoyl-[acyl-carrier protein] reductase I: LPB144_00590; enoyl-[acyl-carrier protein] reductase III: LPB144_03625.

Fatty acid biosynthesis, initiation (module M00082, complete in this genome):
(1) Acetyl-CoA <=> Malonyl-CoA. ATP + Acetyl-CoA + HCO3- <=> ADP + Orthophosphate + Malonyl-CoA (R00742, EC 6.4.1.2). Catalysed by acetyl-CoA carboxylase, biotin carboxylase subunit: LPB144_10255; acetyl-CoA carboxylase carboxyl transferase subunit alpha: LPB144_00335; acetyl-CoA carboxylase carboxyl transferase subunit beta: LPB144_07320; acetyl-CoA carboxylase biotin carboxyl carrier protein: LPB144_10260.
(2) Malonyl-CoA => Malonyl-[acyl-carrier protein]. Malonyl-CoA + Acyl-carrier protein <=> CoA + Malonyl-[acyl-carrier protein] (R01626, EC 2.3.1.39). Catalysed by [acyl-carrier-protein] S-malonyltransferase: LPB144_07825.
(3) From the substrate of step 1: Acetyl-CoA => Acetyl-[acyl-carrier protein]. Reaction R01624. No gene is listed for this step.
(4) Acetyl-[acyl-carrier protein] + Malonyl-[acyl-carrier protein] => Acetoacetyl-[acp]. Reaction R04355 (LPB144_03365, LPB144_03635, LPB144_10090), as in step 1 of module M00083.
  Alternative to steps 3-4: Acetyl-CoA + Malonyl-[acyl-carrier protein] => Acetoacetyl-[acp]. Acetyl-CoA + Malonyl-[acyl-carrier protein] <=> Acetoacetyl-[acp] + CoA + CO2 (R10707, EC 2.3.1.180). Catalysed by 3-oxoacyl-[acyl-carrier-protein] synthase III: LPB144_06205, LPB144_10265, LPB144_12265.

Further reactions:
  Hexadecanoic acid => Palmitoyl-CoA. ATP + Hexadecanoic acid + CoA <=> AMP + Palmitoyl-CoA + Diphosphate (R01280, EC 6.2.1.3). Catalysed by long-chain-fatty-acid---CoA ligase: LPB144_04620.
  Acyl-[acyl-carrier protein] + Malonyl-[acyl-carrier protein] => 3-Oxoacyl-[acyl-carrier protein]. Acyl-[acyl-carrier protein] + Malonyl-[acyl-carrier protein] <=> 3-Oxoacyl-[acyl-carrier protein] + CO2 + Acyl-carrier protein (R02768, EC 2.3.1.179, 2.3.1.41). Catalysed by 3-oxoacyl-[acyl-carrier-protein] synthase I: LPB144_03365, LPB144_03635; 3-oxoacyl-[acyl-carrier-protein] synthase II: LPB144_10090.
  3-Oxoacyl-[acyl-carrier protein] <=> (3R)-3-Hydroxyacyl-[acyl-carrier protein]. (3R)-3-Hydroxyacyl-[acyl-carrier protein] + NADP+ <=> 3-Oxoacyl-[acyl-carrier protein] + NADPH + H+ (R02767, EC 1.1.1.100). Catalysed by 3-oxoacyl-[acyl-carrier protein] reductase: LPB144_03180, LPB144_03345, LPB144_03910.
  (3R)-3-Hydroxyacyl-[acyl-carrier protein] <=> trans-2,3-Dehydroacyl-[acyl-carrier protein]. (3R)-3-Hydroxyacyl-[acyl-carrier protein] <=> trans-2,3-Dehydroacyl-[acyl-carrier protein] + H2O (R10208, EC 4.2.1.59). Catalysed by 3-hydroxyacyl-[acyl-carrier-protein] dehydratase: LPB144_03400, LPB144_03630; UDP-3-O-[3-hydroxymyristoyl] N-acetylglucosamine deacetylase / 3-hydroxyacyl-[acyl-carrier-protein] dehydratase: LPB144_03150.
  trans-2,3-Dehydroacyl-[acyl-carrier protein] <=> Acyl-[acyl-carrier protein]. Acyl-[acyl-carrier protein] + NAD+ <=> trans-2,3-Dehydroacyl-[acyl-carrier protein] + NADH + H+ (R01403, EC 1.3.1.9). Catalysed by enoyl-[acyl-carrier protein] reductase I: LPB144_00590; enoyl-[acyl-carrier protein] reductase II: LPB144_05725.
  trans-2,3-Dehydroacyl-[acyl-carrier protein] <=> Acyl-[acyl-carrier protein]. Acyl-[acyl-carrier protein] + NADP+ <=> trans-2,3-Dehydroacyl-[acyl-carrier protein] + NADPH + H+ (R01404, EC 1.3.1.10, 1.3.1.104). Catalysed by enoyl-[acyl-carrier protein] reductase I: LPB144_00590; enoyl-[acyl-carrier protein] reductase III: LPB144_03625.
  Hexadecanoyl-[acp] + Malonyl-[acyl-carrier protein] => 3-Oxostearoyl-[acp]. Hexadecanoyl-[acp] + Malonyl-[acyl-carrier protein] <=> 3-Oxostearoyl-[acp] + Acyl-carrier protein + CO2 (R07762, EC 2.3.1.179, 2.3.1.41). Catalysed by 3-oxoacyl-[acyl-carrier-protein] synthase I: LPB144_03365, LPB144_03635; 3-oxoacyl-[acyl-carrier-protein] synthase II: LPB144_10090.
  3-Oxostearoyl-[acp] <=> (3R)-3-Hydroxyoctadecanoyl-[acyl-carrier protein]. 3-Oxostearoyl-[acp] + NADPH + H+ <=> (3R)-3-Hydroxyoctadecanoyl-[acyl-carrier protein] + NADP+ (R07763, EC 1.1.1.100). Catalysed by 3-oxoacyl-[acyl-carrier protein] reductase: LPB144_03180, LPB144_03345, LPB144_03910.
  (3R)-3-Hydroxyoctadecanoyl-[acyl-carrier protein] <=> (2E)-Octadecenoyl-[acp]. (3R)-3-Hydroxyoctadecanoyl-[acyl-carrier protein] <=> (2E)-Octadecenoyl-[acp] + H2O (R07764, EC 2.3.1.-, 4.2.1.-). Catalysed by 3-hydroxyacyl-[acyl-carrier-protein] dehydratase: LPB144_03400, LPB144_03630.
  (2E)-Octadecenoyl-[acp] <=> Octadecanoyl-[acyl-carrier protein]. (2E)-Octadecenoyl-[acp] + NADH + H+ <=> Octadecanoyl-[acyl-carrier protein] + NAD+ (R07765, EC 1.3.1.9). Catalysed by enoyl-[acyl-carrier protein] reductase I: LPB144_00590; enoyl-[acyl-carrier protein] reductase II: LPB144_05725.
  Octadecanoyl-[acyl-carrier protein] => Oleoyl-[acyl-carrier protein]. Octadecanoyl-[acyl-carrier protein] + 2 Reduced ferredoxin + Oxygen + 2 H+ <=> Oleoyl-[acyl-carrier protein] + 2 Oxidized ferredoxin + 2 H2O (R03370, EC 1.14.19.2). Catalysed by acyl-[acyl-carrier protein] desaturase: LPB144_10025.
  Hexadecanoyl-[acp] => Hexadecenoyl-[acyl-carrier protein]. Hexadecanoyl-[acp] + 2 Reduced ferredoxin + Oxygen + 2 H+ <=> Hexadecenoyl-[acyl-carrier protein] + 2 Oxidized ferredoxin + 2 H2O (R08161, EC 1.14.19.2). Catalysed by acyl-[acyl-carrier protein] desaturase: LPB144_10025.
  Long-chain fatty acid => Long-chain acyl-CoA. ATP + Long-chain fatty acid + CoA <=> AMP + Diphosphate + Long-chain acyl-CoA (R00390, EC 6.2.1.3). Catalysed by long-chain-fatty-acid---CoA ligase: LPB144_04620.

Other genes on the map:
  LPB144_03375: acyl carrier protein [K02078]
  LPB144_03640: acyl carrier protein [K02078]
  LPB144_10095: acyl carrier protein [K02078]

Modules complete in this genome:
  beta-Oxidation, acyl-CoA synthesis (M00086)
  Fatty acid biosynthesis, initiation (M00082)
  Fatty acid biosynthesis, elongation (M00083)
